228230.4 (emmamglass/ProbioticsAndWomensHealth): Selenocompound metabolism
Organism: Mycolicibacterium canariasense
9 reactions and 29 genes.
The model file names no subsystems; reactions are grouped by the subsystem or pathway that their identifiers have in BiGG, VMH, KEGG or MetaCyc, so a group may be only a fragment of its pathway.
Identifiers like gom:D7316_02706 are KEGG genes, often of other species, which seem to stand in for this genome's matching genes.

reaction | equation | compartment | EC | gene rule | PMID
Hydrogen selenide:NADP+ oxidoreductase | Selenite + 3 NADPH + 4 H+ <-> Selenide + 3 H2O + 3 NADP | cytosol | 1.8.1.-, 1.8.1.9 | gom:D7316_02706 or nad:NCTC11293_04798 or hyz:AXW84_19625 or myn:MyAD_13165 or mauu:NCTC10437_03774 or myv:G155_30140 or myn:MyAD_06885 or als:DJ013_09875 | -
Selenide,Water Dikinase | H2O + ATP + Selenide <-> Selenophosphate + Phosphate + AMP + H+ | cytosol | 2.7.9.3 | hpse:HPF_13580 or mlq:ASQ50_01170 or theu:HPC62_08400 | -
methaneselenol:NADP+ oxidoreductase | Methylselenic acid + 2 NADPH + 3 H+ <-> Methaneselenol + 2 H2O + 2 NADP | cytosol | 1.8.1.9 | gom:D7316_02706 or nad:NCTC11293_04798 or hyz:AXW84_19625 or myn:MyAD_13165 or mauu:NCTC10437_03774 or myv:G155_30140 or myn:MyAD_06885 or als:DJ013_09875 | -
Se-methyl-L-selenocysteine methaneselenol-lyase (deaminating; pyruvate-forming) | H2O + Se-Methylselenocysteine <-> NH3 + Pyruvate + Methaneselenol | cytosol | 4.4.1.16 | myn:MyAD_10525 | -
Selenocystathionine L-homocysteine-lyase (deaminating) | Selenocystathionine + H2O <-> NH3 + Pyruvate + Selenohomocysteine | cytosol | 4.4.1.8 | tta:Theth_1508 | -
5-methyltetrahydropteroyltri-L-glutamate:L-selenohomocysteine Se-methyltransferase | 5-Methyltetrahydropteroyltri-L-glutamate + Selenohomocysteine <-> Tetrahydropteroyltri-L-glutamate + Selenomethionine | cytosol | 2.1.1.13, 2.1.1.14 | mtuc:J113_14720 or gry:D7I44_01340 or daa:AKL17_2636 or mye:AB431_18380 or mcht:MCHIJ_12340 | -
Selenomethionine methanethiol-lyase (deaminating) | Selenomethionine + H2O <-> Methaneselenol + NH3 + 2-Oxobutyrate | cytosol | 4.4.1.1, 4.4.1.11 | myn:MyAD_10525 | -
ATP:selenate adenylyltransferase | Selenate + ATP <-> PPi + Adenylylselenate | cytosol | 2.7.7.4 | rpb:RPB_1042 or rpc:RPC_4017 or rpe:RPE_1761 or dvn:HQ394_03370 or nde:NIDE0411 or cdq:BOQ54_18705 or myn:MyAD_19995 or maqu:Maq22A_c18930 or csan:E3227_05130 or myn:MyAD_19990 | -
O-phosphorylhomoserine phosphate-lyase (adding selenocysteine) | O-Phosphorylhomoserine + Selenocysteine <-> Phosphate + Selenocystathionine | cytosol | 2.5.1.48 | myn:MyAD_21135 | -